Chloroalkane and chloroalkene degradation - Pontibacillus chungwhensis
KEGG pathway pchu00625
Organism: Pontibacillus chungwhensis (Prokaryotes > Bacteria > Bacilli > Pontibacillus)
Projected from a reference pathway through KEGG orthologs, so not all of it need apply to this organism.
Class: Metabolism > Xenobiotics biodegradation and metabolism

[Reactions]
Chloroacetaldehyde => Chloroacetic acid. Chloroacetaldehyde + NAD+ + H2O <=> Chloroacetic acid + NADH + H+ (R05286, EC 1.2.1.3). Catalysed by aldehyde dehydrogenase (NAD+): QNI29_02240, QNI29_12095, QNI29_13630, QNI29_13960.
Chloroacetic acid => Glycolate. Chloroacetic acid + H2O <=> Glycolate + Hydrochloric acid (R05287, EC 3.8.1.2). Catalysed by 2-haloacid dehalogenase: QNI29_18015.
trans-3-Chloro-2-propene-1-ol => trans-3-Chloroallyl aldehyde. trans-3-Chloro-2-propene-1-ol + NAD+ <=> trans-3-Chloroallyl aldehyde + NADH + H+ (R05233, EC 1.1.1.1). Catalysed by acetaldehyde dehydrogenase / alcohol dehydrogenase: adhE (QNI29_01755).
trans-3-Chloroallyl aldehyde => trans-3-Chloroacrylic acid. trans-3-Chloroallyl aldehyde + H2O <=> trans-3-Chloroacrylic acid + 2 H+ (R05237, EC 1.2.1.3). Catalysed by aldehyde dehydrogenase (NAD+): QNI29_02240, QNI29_12095, QNI29_13630, QNI29_13960.
cis-3-Chloro-2-propene-1-ol => cis-3-Chloroallyl aldehyde. cis-3-Chloro-2-propene-1-ol + NAD+ <=> cis-3-Chloroallyl aldehyde + NADH + H+ (R05234, EC 1.1.1.1). Catalysed by acetaldehyde dehydrogenase / alcohol dehydrogenase: adhE.
cis-3-Chloroallyl aldehyde => cis-3-Chloroacrylic acid. cis-3-Chloroallyl aldehyde + H2O <=> cis-3-Chloroacrylic acid + 2 H+ (R05238, EC 1.2.1.3). Catalysed by aldehyde dehydrogenase (NAD+): QNI29_02240, QNI29_12095, QNI29_13630, QNI29_13960.
